EFNA4
Organism: Bos taurus

Ligands in cell-cell communication lists:
EPHA1: listed by ConnectomeDB2025; inferred from the human pair; PMID 22568954
EPHA10: listed by ConnectomeDB2025; inferred from the human pair; PMID 15777695
EPHA2: listed by ConnectomeDB2025; inferred from the human pair; PMID 15777695, 22568954
EPHA3: listed by ConnectomeDB2025; inferred from the human pair; PMID 22568954
EPHA4: listed by ConnectomeDB2025; inferred from the human pair; PMID 22568954
EPHA5: listed by ConnectomeDB2025; inferred from the human pair; PMID 22568954
EPHA6: listed by ConnectomeDB2025; inferred from the human pair; PMID 22568954
EPHA7: listed by ConnectomeDB2025; inferred from the human pair; PMID 22568954
EPHA8: listed by ConnectomeDB2025; inferred from the human pair; PMID 22568954
EPHB1: listed by ConnectomeDB2025; inferred from the human pair; PMID 22568954
EPHB2: listed by ConnectomeDB2025; inferred from the human pair; PMID 22568954
EPHB3: listed by ConnectomeDB2025; inferred from the human pair; PMID 22568954
EPHB4: listed by ConnectomeDB2025; inferred from the human pair; PMID 22568954
EPHB6: listed by ConnectomeDB2025; inferred from the human pair; PMID 22568954